A KEGG organism pathway
Organism: Sulfurospirillum multivorans (Prokaryotes > Bacteria > Campylobacterota > Sulfurospirillum)
Derived from the reference map by orthology, which does not show that the pathway is active here.

Reaction sequence 1 (genes listed for only part of it):
Step 1: D-Glyceraldehyde 3-phosphate + Pyruvate <=> 1-Deoxy-D-xylulose 5-phosphate. Pyruvate + D-Glyceraldehyde 3-phosphate <=> 1-Deoxy-D-xylulose 5-phosphate + CO2 (R05636, EC 2.2.1.7). Catalysed by 1-deoxy-D-xylulose-5-phosphate synthase: dxs (SMUL_0299).
Step 2: 1-Deoxy-D-xylulose 5-phosphate => 2-C-Methyl-D-erythritol 4-phosphate. 2-C-Methyl-D-erythritol 4-phosphate + NADP+ <=> 1-Deoxy-D-xylulose 5-phosphate + NADPH + H+ (R05688, EC 1.1.1.267). Catalysed by 1-deoxy-D-xylulose-5-phosphate reductoisomerase: dxr (SMUL_3215).
Step 3: 2-C-Methyl-D-erythritol 4-phosphate => 4-(Cytidine 5'-diphospho)-2-C-methyl-D-erythritol. 2-C-Methyl-D-erythritol 4-phosphate + CTP <=> 4-(Cytidine 5'-diphospho)-2-C-methyl-D-erythritol + Diphosphate (R05633, EC 2.7.7.60). Catalysed by 2-C-methyl-D-erythritol 4-phosphate cytidylyltransferase / 2-C-methyl-D-erythritol 2,4-cyclodiphosphate synthase: ispDF (SMUL_2403).
Step 4: 4-(Cytidine 5'-diphospho)-2-C-methyl-D-erythritol => 2-Phospho-4-(cytidine 5'-diphospho)-2-C-methyl-D-erythritol. 4-(Cytidine 5'-diphospho)-2-C-methyl-D-erythritol + ATP <=> 2-Phospho-4-(cytidine 5'-diphospho)-2-C-methyl-D-erythritol + ADP (R05634, EC 2.7.1.148). Catalysed by 4-diphosphocytidyl-2-C-methyl-D-erythritol kinase: ispE (SMUL_2269).
Step 5: 2-Phospho-4-(cytidine 5'-diphospho)-2-C-methyl-D-erythritol => 2-C-Methyl-D-erythritol 2,4-cyclodiphosphate. 2-Phospho-4-(cytidine 5'-diphospho)-2-C-methyl-D-erythritol <=> 2-C-Methyl-D-erythritol 2,4-cyclodiphosphate + CMP (R05637, EC 4.6.1.12). Catalysed by 2-C-methyl-D-erythritol 4-phosphate cytidylyltransferase / 2-C-methyl-D-erythritol 2,4-cyclodiphosphate synthase: ispDF.
Step 6: 2-C-Methyl-D-erythritol 2,4-cyclodiphosphate => 1-Hydroxy-2-methyl-2-butenyl 4-diphosphate. 2-C-Methyl-D-erythritol 2,4-cyclodiphosphate + 2 Reduced ferredoxin <=> 1-Hydroxy-2-methyl-2-butenyl 4-diphosphate + H2O + 2 Oxidized ferredoxin (R08689, EC 1.17.7.1). Catalysed by (E)-4-hydroxy-3-methylbut-2-enyl-diphosphate synthase: ispG (SMUL_2233). Alternatively: 1-Hydroxy-2-methyl-2-butenyl 4-diphosphate + H2O + Oxidized flavodoxin <=> 2-C-Methyl-D-erythritol 2,4-cyclodiphosphate + Reduced flavodoxin (R10859, EC 1.17.7.3). Catalysed by (E)-4-hydroxy-3-methylbut-2-enyl-diphosphate synthase: ispG.
Step 7: 1-Hydroxy-2-methyl-2-butenyl 4-diphosphate => Isopentenyl diphosphate. 1-Hydroxy-2-methyl-2-butenyl 4-diphosphate + 2 Reduced ferredoxin + 2 H+ <=> Isopentenyl diphosphate + 2 Oxidized ferredoxin + H2O (R05884, EC 1.17.7.4). Catalysed by 4-hydroxy-3-methylbut-2-en-1-yl diphosphate reductase: ispH (SMUL_0797).
Step 8: Isopentenyl diphosphate <=> Dimethylallyl diphosphate. Reaction R01123. No gene is listed for this step.

Reaction sequence 2 (genes listed for only part of it):
Step 1: Dimethylallyl diphosphate + Isopentenyl diphosphate => Geranyl diphosphate. Dimethylallyl diphosphate + Isopentenyl diphosphate <=> Diphosphate + Geranyl diphosphate (R01658, EC 2.5.1.1). Catalysed by farnesyl diphosphate synthase: ispA (SMUL_2670).
Step 2: Geranyl diphosphate + Isopentenyl diphosphate => trans,trans-Farnesyl diphosphate. Geranyl diphosphate + Isopentenyl diphosphate <=> Diphosphate + trans,trans-Farnesyl diphosphate (R02003, EC 2.5.1.10). Catalysed by farnesyl diphosphate synthase: ispA.
Step 3: trans,trans-Farnesyl diphosphate + Isopentenyl diphosphate => Geranylgeranyl diphosphate. Reaction R02061. No gene is listed for this step.

Further reactions:
trans-Anhydromevalonate 5-phosphate => Isopentenyl phosphate. trans-Anhydromevalonate 5-phosphate <=> Isopentenyl phosphate + CO2 (R12895, EC 4.1.1.126). Catalysed by flavin prenyltransferase: SMUL_1660.
1-Hydroxy-2-methyl-2-butenyl 4-diphosphate => Dimethylallyl diphosphate. Dimethylallyl diphosphate + 2 Oxidized ferredoxin + H2O <=> 1-Hydroxy-2-methyl-2-butenyl 4-diphosphate + 2 Reduced ferredoxin + 2 H+ (R08210, EC 1.17.7.4). Catalysed by 4-hydroxy-3-methylbut-2-en-1-yl diphosphate reductase: ispH.
trans,trans-Farnesyl diphosphate => di-trans,poly-cis-Undecaprenyl diphosphate. trans,trans-Farnesyl diphosphate + 8 Isopentenyl diphosphate <=> di-trans,poly-cis-Undecaprenyl diphosphate + 8 Diphosphate (R06447, EC 2.5.1.31). Catalysed by undecaprenyl diphosphate synthase: uppS (SMUL_0600).
trans,trans-Farnesyl diphosphate => all-trans-Octaprenyl diphosphate. trans,trans-Farnesyl diphosphate + 5 Isopentenyl diphosphate <=> all-trans-Octaprenyl diphosphate + 5 Diphosphate (R09248, EC 2.5.1.90). Catalysed by octaprenyl-diphosphate synthase: SMUL_1907.

This pathway is Terpenoid backbone biosynthesis - Sulfurospirillum multivorans.
KEGG pathway smul00900
Class: Metabolism > Metabolism of terpenoids and polyketides

Terpenoids, also known as isoprenoids, are a large class of natural products consisting of isoprene (C5) units. There are two biosynthetic pathways, the mevalonate pathway and the non-mevalonate pathway or the MEP/DOXP pathway, for the terpenoid building blocks: isopentenyl diphosphate (IPP) and dimethylallyl diphosphate (DMAPP). The action of prenyltransferases then generates higher-order building blocks: geranyl diphosphate (GPP), farsenyl diphosphate (FPP), and geranylgeranyl diphosphate (GGPP), which are the precursors of monoterpenoids (C10), sesquiterpenoids (C15), and diterpenoids (C20), respectively. Condensation of these building blocks gives rise to the precursors of sterols (C30) and carotenoids (C40). The MEP/DOXP pathway is absent in higher animals and fungi, but in green plants the MEP/DOXP and mevalonate pathways co-exist in separate cellular compartments. The MEP/DOXP pathway, operating in the plastids, is responsible for the formation of essential oil monoterpenes and linalyl acetate, some sesquiterpenes, diterpenes, and carotenoids and phytol. The mevalonate pathway, operating in the cytosol, gives rise to triterpenes, sterols, and most sesquiterpenes.
